Organism: Drosophila navojoa. Proteins placed by automatic annotation (unreviewed entries).

Sub-pathway: L-cysteine from L-homocysteine and L-serine
Step 1 of 2: cystathionine beta-synthase (EC 4.2.1.22). Genes: AWZ03_004008 (A0A484BL47)
  L-homocysteine + L-serine = L,L-cystathionine + H2O [RHEA:10112]

Not placed at a step:
Other members. Genes: AWZ03_005184 (A0A484BI22)

Pathway: L-cysteine biosynthesis (amino-acid biosynthesis) in Drosophila navojoa.
